MapMan bin: Lipid metabolism > fatty acid metabolism > plastidial fatty acid synthase (ptFAS) system > termination of fatty acid chains
Species: Oryza sativa Japonica Group
Database: MapMan bin assignment (MapMan store resource 541)
Identifier: 5.1.4.7
Parent bin: Lipid metabolism > fatty acid metabolism > plastidial fatty acid synthase (ptFAS) system
Child terms with annotated genes: Lipid metabolism > fatty acid metabolism > plastidial fatty acid synthase (ptFAS) system > termination of fatty acid chains > oleoyl-ACP thioesterase (FATA) (1); Lipid metabolism > fatty acid metabolism > plastidial fatty acid synthase (ptFAS) system > termination of fatty acid chains > palmitoyl-ACP thioesterase (FATB) (4)

Lipid metabolism > fatty acid metabolism > plastidial fatty acid synthase (ptFAS) system > termination of fatty acid chains > oleoyl-ACP thioesterase (FATA) (1):
- LOC4347505 (oleoyl-acyl carrier protein thioesterase 1, chloroplastic)

Lipid metabolism > fatty acid metabolism > plastidial fatty acid synthase (ptFAS) system > termination of fatty acid chains > palmitoyl-ACP thioesterase (FATB) (4):
LOC4340093 LOC4341431 LOC4351056 LOC_Os02g43090
